GDP-L-fucose biosynthesis via de novo pathway in Simiaoa sunii

Class: Nucleotide-sugar biosynthesis. Proteins placed by automatic annotation (unreviewed entries).

Sub-pathway: GDP-L-fucose from GDP-alpha-D-mannose
Step 2 of 2: GDP-L-fucose synthase (EC 1.1.1.271). Genes: fcl (H9Q77_10755, A0A7G9FSR0)
  GDP-beta-L-fucose + NADP(+) = GDP-4-dehydro-alpha-D-rhamnose + NADPH + H(+) [RHEA:18885]
